Protein ubiquitination in Plasmodium cynomolgi strain B

Class: Protein modification. Proteins placed by automatic annotation (unreviewed entries).

Other members. Genes: PCYB_031690 (K6UCF4), PCYB_113070 (K6UDW0), PCYB_146270 (K6UN63), PCYB_051470 (K6UQI5), PCYB_111350 (K6UUK9), PCYB_122955 (K6UVW7), PCYB_115300 (K6UY95), PCYB_084080 (K6VAM8), PCYB_145150 (K6VIA2), PCYB_147150 (K6VIS1)
